A KEGG organism pathway
Organism: Meleagris gallopavo (turkey) (Eukaryotes > Animals > Birds > Galliformes)
The steps and any description are KEGG's general ones. This genome's genes are matched to them by orthology.

## Interactions and regulation (reference wiring, genes placed by orthology)
  L-Noradrenaline activates ADRB1 and ADRB2.
  ADRB1 activates GNAS.
  GNAS activates ADCY1 group (ADCY1, ADCY2, ADCY3, ADCY5, ADCY6, ADCY7, ADCY8, ADCY9, 104913356 [ADCY9]).
  ADCY1 group activates RAPGEF3/RAPGEF4/100550956 [RAPGEF4].
  RAPGEF3/RAPGEF4/100550956 [RAPGEF4] activates MAPK12 group (MAPK12, MAPK11, MAPK14, MAPK13).
  ADRB2 activates GNAS and GNAI3/GNAI1/GNAI2.
  GNAI3/GNAI1/GNAI2 activates MAPK1 and PIK3CG group (PIK3CG, PIK3R6, PIK3R5, 104914241 [PIK3CG]).
  PIK3CG group activates AKT1/AKT3/LOC104916841.
  L-Adrenaline activates ADRB1 and ADRB2.
  Isoproterenol activates ADRB1 and ADRB2.
  KCNK2 binds POPDC1/POPDC2/POPDC3.
  3',5'-Cyclic AMP activates PRKACB and POPDC1/POPDC2/POPDC3.
  PRKACB activates ATP1A1 group (ATP1A1, ATP1B1, ATP1B3, ATP1B4, FXYD2, 104915899 [ATP1A]), SLC9A1, KCNQ1/KCNE1, ATP2B2/ATP2B1/LOC100549255, SLC8A3, SCN1B/SCN4B, CACNA1C group (CACNA1C, CACNA1D, CACNA1S, CACNB2, CACNB4, CACNA2D2, CACNA2D3, CACNA2D4, CACNG1, CACNG2, CACNG3, CACNG4, CACNG5), RYR2, TNNI3, PLN, PPP1R1A and CREB1 group (CREB1, ATF2, ATF4, CREB3L1, CREB3L2, CREB3L3, CREB3, CREB5) by phosphorylation.
  TNNI3 binds TPM1 group (TPM1, TPM2, TPM3, TPM4, 100539846 [TPM2]).
  TPM1 group binds ACTC1/LOC100541147.
  ACTC1/LOC100541147 binds MYL2 group (MYL2, MYL3, MYL4, 100545344 [MYH6_7], 100549331 [MYH6_7]).
  PLN binds ATP2A3/ATP2A2.
  PPP1R1A inhibits PPP1CB/PPP1CC/PPP1CA.
  PPP1CB/PPP1CC/PPP1CA activates PLN by dephosphorylation.
  PPP2CA group (PPP2CA, PPP2CB, PPP2R2A, PPP2R2B, PPP2R2D, PPP2R3A, PPP2R3B, PPP2R3C, PPP2R5A, PPP2R5E, PPP2R5D, PPP2R5C, 104910827 [PPP2R2], 104912609 [PPP2R3]) inhibits CACNA1C group and RYR2 by dephosphorylation.
  Calcium cation activates CALM1 group (CALM1, CALM2, CALML4, LOC146545171) and RYR2.
  CALM1 group activates CAMK2D group (CAMK2D, CAMK2G, CAMK2B, CAMK2A).
  CAMK2D group activates SCN1B/SCN4B, CACNA1C group and RYR2 by phosphorylation.
  PPP1CB/PPP1CC/PPP1CA inhibits CACNA1C group and RYR2 by dephosphorylation.
  Calcium cation binds TNNC1.
  TNNC1 binds TNNT2 and TNNI3.
  TNNT2 binds TNNI3.
  TNNT2 dissociates from ACTC1/LOC100541147.
  PPP2CA group inhibits PPP1R1A by dephosphorylation.
  CREM inhibits BCL2 and CREB1 group.
  L-Noradrenaline activates ADRA1A/ADRA1B/ADRA1D.
  ADRA1A/ADRA1B/ADRA1D activates GNAQ.
  GNAQ activates PLCB4 group (PLCB4, PLCB1, PLCB2, 100548128 [PLCB]).
  PLCB4 group activates Diacylglycerol and D-myo-Inositol 1,4,5-trisphosphate.
  Diacylglycerol activates PRKCA.
  PRKCA activates PPP1R1A by phosphorylation.
  PRKCA activates MAPK1.
  MAPK1 activates RPS6KA5.
  RPS6KA5 activates CREB1 group by phosphorylation.
  L-Adrenaline activates ADRA1A/ADRA1B/ADRA1D.
  AGT activates AGTR1/AGTR2.
  AGTR1/AGTR2 activates GNAQ.
  PPP2CA group inhibits TNNI3 by dephosphorylation.
  Calcium cation activates PRKCA.

## Genes
  FXYD2 (104914364): sodium/potassium-transporting ATPase subunit gamma [K01538]
  ATP1A1 (100303690): sodium/potassium-transporting ATPase subunit alpha-1 [K01539; EC 7.2.2.13]
  104915899: sodium/potassium-transporting ATPase subunit alpha-2 [K01539; EC 7.2.2.13]
  ATP1B1 (100540826): sodium/potassium-transporting ATPase subunit beta-1 isoform X1 [K01540]
  ATP1B3 (100542023): sodium/potassium-transporting ATPase subunit beta-3 [K01540]
  ATP1B4 (100544093): protein ATP1B4 isoform X1 [K01540]
  BCL2 (100545008): apoptosis regulator Bcl-2 [K02161]
  CALM1 (100539455): LOW QUALITY PROTEIN: calmodulin-1 [K02183]
  CALM2 (100544539): calmodulin-2 [K02183]
  CALML4 (100546152): calmodulin-like protein 4 [K02183]
  LOC146545171 (146545171): calmodulin [K02183]
  PRKCA (100541727): protein kinase C alpha type isoform X1 [K02677; EC 2.7.11.13]
  ADRA1A (100551391): alpha-1A adrenergic receptor [K04135]
  ADRA1B (100543635): alpha-1B adrenergic receptor [K04136]
  ADRA1D (100541912): alpha-1D adrenergic receptor [K04137]
  ADRB1 (100303680): beta-1 adrenergic receptor [K04141]
  ADRB2 (100545804): beta-2 adrenergic receptor [K04142]
  AGTR1 (100303701): type-1 angiotensin II receptor [K04166]
  AGTR2 (100545892): type-2 angiotensin II receptor [K04167]
  PRKACB (100548554): LOW QUALITY PROTEIN: cAMP-dependent protein kinase catalytic subunit beta [K04345; EC 2.7.11.11]
  100550956: rap guanine nucleotide exchange factor 4-like [K04351]
  RAPGEF4 (100551109): rap guanine nucleotide exchange factor 4 [K04351]
  PPP2R2A (100539113): serine/threonine-protein phosphatase 2A regulatory subunit B [K04354]
  PPP2R2B (100539161): serine/threonine-protein phosphatase 2A regulatory subunit B [K04354]
  PPP2R2D (100547840): serine/threonine-protein phosphatase 2A regulatory subunit B [K04354]
  104910827: serine/threonine-protein phosphatase 2A regulatory subunit B [K04354]
  MAPK1 (100543845): mitogen-activated protein kinase 1 [K04371; EC 2.7.11.24]
  ATF4 (100550984): cyclic AMP-dependent transcription factor ATF-4 [K04374]
  PPP2CA (100546612): serine/threonine-protein phosphatase 2A catalytic subunit alpha isoform [K04382; EC 3.1.3.16]
  PPP2CB (100549769): serine/threonine-protein phosphatase 2A catalytic subunit beta isoform [K04382; EC 3.1.3.16]
  MAPK12 (100540259): mitogen-activated protein kinase 12 [K04441; EC 2.7.11.24]
  MAPK11 (100540416): mitogen-activated protein kinase 11 isoform X1 [K04441; EC 2.7.11.24]
  MAPK14 (100546830): mitogen-activated protein kinase 14 isoform X1 [K04441; EC 2.7.11.24]
  MAPK13 (100546983): mitogen-activated protein kinase 13 isoform X1 [K04441; EC 2.7.11.24]
  RPS6KA5 (100539762): ribosomal protein S6 kinase alpha-5 isoform X1 [K04445; EC 2.7.11.1]
  ATF2 (100549420): cyclic AMP-dependent transcription factor ATF-2 isoform X1 [K04450]
  AKT1 (100539659): RAC-alpha serine/threonine-protein kinase [K04456; EC 2.7.11.1]
  AKT3 (100545672): RAC-gamma serine/threonine-protein kinase isoform X2 [K04456; EC 2.7.11.1]
  LOC104916841 (104916841): RAC-beta serine\/threonine-protein kinase [K04456; EC 2.7.11.1]
  CAMK2D (100541354): calcium/calmodulin-dependent protein kinase type II subunit delta isoform X2 [K04515; EC 2.7.11.17]
  CAMK2G (100541823): calcium/calmodulin-dependent protein kinase type II subunit gamma [K04515; EC 2.7.11.17]
  CAMK2B (100546125): calcium/calmodulin-dependent protein kinase type II subunit beta [K04515; EC 2.7.11.17]
  CAMK2A (100550458): calcium/calmodulin-dependent protein kinase type II subunit alpha isoform X1 [K04515; EC 2.7.11.17]
  GNAI3 (100540821): guanine nucleotide-binding protein G(i) subunit alpha-like [K04630]
  GNAI1 (100542305): guanine nucleotide-binding protein G(i) subunit alpha-1 [K04630]
  GNAI2 (100543856): guanine nucleotide-binding protein G(i) subunit alpha-2 [K04630]
  GNAS (100550361): guanine nucleotide-binding protein G(s) subunit alpha [K04632]
  GNAQ (104915096): guanine nucleotide-binding protein G(q) subunit alpha [K04634]
  SCN1B (116217635): voltage-gated sodium channel type I beta [K04845]
  SCN4B (100545451): voltage-gated sodium channel type IV beta [K04848]
  CACNA1C (100547459): voltage-dependent calcium channel L type alpha-1C [K04850]
  CACNA1D (100545748): voltage-dependent calcium channel L type alpha-1D [K04851]
  CACNA1S (100547445): voltage-dependent calcium channel L type alpha-1S [K04857]
  CACNA2D2 (100543169): voltage-dependent calcium channel alpha-2/delta-2 [K04859]
  CACNA2D3 (100546053): voltage-dependent calcium channel alpha-2/delta-3 [K04860]
  CACNA2D4 (100544274): voltage-dependent calcium channel alpha-2/delta-4 [K04861]
  CACNB2 (100548341): voltage-dependent calcium channel beta-2 [K04863]
  CACNB4 (100544561): voltage-dependent calcium channel beta-4 [K04865]
  CACNG1 (100544356): voltage-dependent calcium channel gamma-1 [K04866]
  CACNG2 (100546076): voltage-dependent calcium channel gamma-2 [K04867]
  CACNG3 (100539107): voltage-dependent calcium channel gamma-3 [K04868]
  CACNG4 (100541883): voltage-dependent calcium channel gamma-4 [K04869]
  CACNG5 (100544200): voltage-dependent calcium channel gamma-5 [K04870]
  KCNE1 (100540980): potassium voltage-gated channel Isk-related subfamily E member 1 [K04894]
  KCNK2 (100538823): potassium channel subfamily K member 2 [K04913]
  KCNQ1 (109367977): potassium voltage-gated channel KQT-like subfamily member 1 [K04926]
  RYR2 (100551096): ryanodine receptor 2 [K04962]
  SLC9A1 (100008573): LOW QUALITY PROTEIN: sodium/hydrogen exchanger 1 [K05742]
  SLC8A3 (100541915): sodium/calcium exchanger 3 isoform X2 [K05849]
  ATP2B2 (100540186): plasma membrane calcium-transporting ATPase 2 isoform X1 [K05850; EC 7.2.2.10]
  ATP2B1 (100542569): LOW QUALITY PROTEIN: plasma membrane calcium-transporting ATPase 1 [K05850; EC 7.2.2.10]
  LOC100549255 (100549255): plasma membrane calcium-transporting ATPase 2 isoform X3 [K05850; EC 7.2.2.10]
  PLN (100550228): phospholamban [K05852]
  ATP2A3 (100134843): LOW QUALITY PROTEIN: sarcoplasmic/endoplasmic reticulum calcium ATPase 3 [K05853; EC 7.2.2.10]
  ATP2A2 (100542242): sarcoplasmic/endoplasmic reticulum calcium ATPase 2 isoform X2 [K05853; EC 7.2.2.10]
  PLCB4 (100547667): 1-phosphatidylinositol 4,5-bisphosphate phosphodiesterase beta-4 [K05858; EC 3.1.4.11]
  100548128: LOW QUALITY PROTEIN: 1-phosphatidylinositol 4,5-bisphosphate phosphodiesterase beta-1-like [K05858; EC 3.1.4.11]
  PLCB1 (104909532): 1-phosphatidylinositol 4,5-bisphosphate phosphodiesterase beta-1 isoform X1 [K05858; EC 3.1.4.11]
  PLCB2 (664713): 1-phosphatidylinositol 4,5-bisphosphate phosphodiesterase beta-2 [K05858; EC 3.1.4.11]
  TNNC1 (100546476): troponin C, slow skeletal and cardiac muscles [K05865]
  CREB1 (100542127): cyclic AMP-responsive element-binding protein 1 [K05870]
  PPP1CB (100544698): serine/threonine-protein phosphatase PP1-beta catalytic subunit [K06269; EC 3.1.3.16]
  PPP1CC (100546973): serine/threonine-protein phosphatase PP1-gamma catalytic subunit [K06269; EC 3.1.3.16]
  PPP1CA (100550782): serine/threonine-protein phosphatase PP1-alpha catalytic subunit [K06269; EC 3.1.3.16]
  RAPGEF3 (100539538): Rap guanine nucleotide exchange factor 3 [K08014]
  ADCY1 (104910077): adenylate cyclase type 1 isoform X1 [K08041; EC 4.6.1.1]
  ADCY2 (100540738): adenylate cyclase type 2 [K08042; EC 4.6.1.1]
  ADCY3 (100538467): adenylate cyclase type 3 isoform X1 [K08043; EC 4.6.1.1]
  ADCY5 (100547372): adenylate cyclase type 5 [K08045; EC 4.6.1.1]
  ADCY6 (104916472): LOW QUALITY PROTEIN: adenylate cyclase type 6 [K08046; EC 4.6.1.1]
  ADCY7 (100548914): adenylate cyclase type 7 [K08047; EC 4.6.1.1]
  ADCY8 (100548951): adenylate cyclase type 8 isoform X1 [K08048; EC 4.6.1.1]
  ADCY9 (100542393): adenylate cyclase type 9-like [K08049; EC 4.6.1.1]
  104913356: adenylate cyclase type 9 [K08049; EC 4.6.1.1]
  PPP1R1A (100551394): protein phosphatase 1 regulatory subunit 1A [K08050]
  CREB5 (100541001): cyclic AMP-responsive element-binding protein 5 [K09047]
  CREB3L1 (100539552): cyclic AMP-responsive element-binding protein 3-like protein 1 isoform X1 [K09048]
  CREB3L2 (100551035): cyclic AMP-responsive element-binding protein 3-like protein 2 isoform X2 [K09048]
  CREB3L3 (100551184): cyclic AMP-responsive element-binding protein 3-like protein 3 isoform X1 [K09048]
  CREB3 (104914805): cyclic AMP-responsive element-binding protein 3 [K09048]
  CREM (100550393): cAMP-responsive element modulator isoform X3 [K09052]
  TPM3 (100539084): tropomyosin alpha-3 chain isoform X7 [K09290]
  AGT (104909692): angiotensinogen isoform X1 [K09821]
  MYL2 (100547128): myosin regulatory light chain 2, ventricular/cardiac muscle isoform [K10351]
  TPM1 (116217087): tropomyosin alpha-1 chain-like [K10373]
  100539846: tropomyosin alpha-4 chain-like isoform X1 [K10374]
  TPM2 (100540000): tropomyosin beta chain isoform X1 [K10374]
  TPM4 (100540818): tropomyosin alpha-4 chain isoform X1 [K10375]
  PPP2R3A (100547843): serine/threonine-protein phosphatase 2A regulatory subunit B'' [K11583]
  PPP2R3B (100548581): serine/threonine-protein phosphatase 2A regulatory subunit B'' [K11583]
  PPP2R3C (100548955): serine/threonine-protein phosphatase 2A regulatory subunit B'' [K11583]
  104912609: serine/threonine-protein phosphatase 2A regulatory subunit B'' [K11583]
  PPP2R5A (100540523): serine/threonine-protein phosphatase 2A regulatory subunit B' [K11584]
  PPP2R5E (100542690): serine/threonine-protein phosphatase 2A regulatory subunit B' [K11584]
  PPP2R5D (100547463): serine/threonine-protein phosphatase 2A regulatory subunit B' [K11584]
  PPP2R5C (100548393): serine/threonine-protein phosphatase 2A regulatory subunit B' [K11584]
  TNNI3 (100303672): cardiac troponin I [K12044]
  TNNT2 (100303665): troponin T, cardiac muscle [K12045]
  ACTC1 (100303693): actin, alpha cardiac muscle 1 [K12314]
  LOC100541147 (100541147): actin, alpha skeletal muscle B-like [K12314]
  MYL3 (100538682): myosin light chain 3 [K12749]
  MYL4 (100543339): myosin light chain 4 isoform X2 [K12750]
  100545344: LOW QUALITY PROTEIN: myosin-7-like [K17751]
  100549331: myosin-7-like [K17751]
  POPDC1 (100548587): blood vessel epicardial substance [K21108]
  PIK3CG (100546933): phosphatidylinositol 4,5-bisphosphate 3-kinase catalytic subunit gamma isoform [K21289; EC 2.7.1.153]
  104914241: phosphatidylinositol 4,5-bisphosphate 3-kinase catalytic subunit gamma isoform-like [K21289; EC 2.7.1.153]
  PIK3R6 (100546841): phosphoinositide 3-kinase regulatory subunit 6 [K21290]
  PIK3R5 (100547150): phosphoinositide 3-kinase regulatory subunit 5 isoform X1 [K21290]
  POPDC2 (100545001): popeye domain-containing protein 2 [K26206]
  POPDC3 (100548432): popeye domain-containing protein 3 [K26207]

This pathway is Adrenergic signaling in cardiomyocytes - Meleagris gallopavo (turkey).
KEGG pathway mgp04261
Class: Organismal Systems > Circulatory system

Cardiac myocytes express at least six subtypes of adrenergic receptor (AR) which include three subtypes of beta-AR (beta-1, beta-2, beta-3) and three subtypes of the alpha-1-AR (alpha-1A, alpha-1B, and alpha-1C). In the human heart the beta-1-AR is the pre- dominate receptor. Acute sympathetic stimulation of cardiac beta-1-ARs induces positive inotropic and chronotropic effects, the most effective mechanism to acutely increase output of the heart, by coupling to Gs, formation of cAMP by adenylyl cyclase (AC), and PKA- dependent phosphorylation of various target proteins (e.g., ryanodine receptor [RyR]; phospholamban [PLB], troponin I [TnI], and the L-type Ca2+ channel [LTCC]). Chronic beta-1-AR stimulation is detrimental and induces cardiomyocyte hypertrophy and apoptosis. beta-2-AR coupled to Gs exerts a proapoptotic action as well as beta-1-AR, while beta-2-AR coupled to Gi exerts an antiapoptotic action.
